Organism: Cucumis sativus
Source: PlantRegMap
Method: promoter scan with the factor's binding motif, no further support

Genes with the motif in their promoter (1387):
Cucsa.001090, Cucsa.001390, Cucsa.002310, Cucsa.002580, Cucsa.002640, Cucsa.002950, Cucsa.003210, Cucsa.004570, Cucsa.004630, Cucsa.004940, Cucsa.005230, Cucsa.005250, Cucsa.005270, Cucsa.005370, Cucsa.005400, Cucsa.005430, Cucsa.005560, Cucsa.007220, Cucsa.007860, Cucsa.009170, Cucsa.009330, Cucsa.009340, Cucsa.010840, Cucsa.010990, Cucsa.011230,
Cucsa.011250, Cucsa.011350, Cucsa.011460, Cucsa.011640, Cucsa.011690, Cucsa.011740, Cucsa.011760, Cucsa.011780, Cucsa.011820, Cucsa.011950, Cucsa.011960, Cucsa.012130, Cucsa.012180, Cucsa.012580, Cucsa.012610, Cucsa.012730, Cucsa.013950, Cucsa.016990, Cucsa.017360, Cucsa.018170, Cucsa.018220, Cucsa.018290, Cucsa.019880, Cucsa.020150, Cucsa.021660,
Cucsa.022890, Cucsa.022910, Cucsa.023960, Cucsa.024320, Cucsa.025250, Cucsa.026470, Cucsa.027630, Cucsa.029470, Cucsa.031380, Cucsa.031390, Cucsa.031560, Cucsa.031990, Cucsa.032050, Cucsa.032120, Cucsa.032390, Cucsa.032640, Cucsa.032650, Cucsa.034480, Cucsa.034570, Cucsa.034620, Cucsa.034650, Cucsa.034830, Cucsa.034840, Cucsa.037080, Cucsa.038550,
Cucsa.041500, Cucsa.041530, Cucsa.041680, Cucsa.041850, Cucsa.042530, Cucsa.042670, Cucsa.042720, Cucsa.042750, Cucsa.042780, Cucsa.042800, Cucsa.043030, Cucsa.043070, Cucsa.043090, Cucsa.043400, Cucsa.043440, Cucsa.044540, Cucsa.044580, Cucsa.045040, Cucsa.045090, Cucsa.045210, Cucsa.045280, Cucsa.045470, Cucsa.046070, Cucsa.046160, Cucsa.046270,
Cucsa.046410, Cucsa.046440, Cucsa.046640, Cucsa.046760, Cucsa.047080, Cucsa.047210, Cucsa.047220, Cucsa.047350, Cucsa.047390, Cucsa.047450, Cucsa.047740, Cucsa.048020, Cucsa.048290, Cucsa.048470, Cucsa.048710, Cucsa.048770, Cucsa.049010, Cucsa.049960, Cucsa.050860, Cucsa.050990, Cucsa.051040, Cucsa.051120, Cucsa.051140, Cucsa.051200, Cucsa.051210,
Cucsa.051270, Cucsa.051280, Cucsa.051910, Cucsa.052610, Cucsa.052750, Cucsa.052860, Cucsa.053320, Cucsa.053420, Cucsa.053460, Cucsa.053520, Cucsa.053530, Cucsa.053660, Cucsa.053690, Cucsa.054070, Cucsa.054140, Cucsa.054180, Cucsa.054250, Cucsa.054260, Cucsa.054550, Cucsa.055390, Cucsa.055410, Cucsa.055420, Cucsa.055980, Cucsa.056140, Cucsa.056220,
Cucsa.056520, Cucsa.057760, Cucsa.057770, Cucsa.058050, Cucsa.058100, Cucsa.058210, Cucsa.058270, Cucsa.058330, Cucsa.058390, Cucsa.058430, Cucsa.058600, Cucsa.058810, Cucsa.058980, Cucsa.059100, Cucsa.059120, Cucsa.059360, Cucsa.059800, Cucsa.059870, Cucsa.060080, Cucsa.060530, Cucsa.061600, Cucsa.061670, Cucsa.061680, Cucsa.063760, Cucsa.065430,
Cucsa.065740, Cucsa.065940, Cucsa.066000, Cucsa.066020, Cucsa.066380, Cucsa.066400, Cucsa.066540, Cucsa.066560, Cucsa.066640, Cucsa.066970, Cucsa.067010, Cucsa.067070, Cucsa.067130, Cucsa.067280, Cucsa.069410, Cucsa.069420, Cucsa.069460, Cucsa.069710, Cucsa.071050, Cucsa.071920, Cucsa.072690, Cucsa.072890, Cucsa.073970, Cucsa.073980, Cucsa.074410,
Cucsa.074490, Cucsa.074740, Cucsa.075280, Cucsa.075300, Cucsa.075370, Cucsa.075530, Cucsa.075580, Cucsa.075640, Cucsa.075730, Cucsa.076150, Cucsa.076530, Cucsa.077010, Cucsa.077030, Cucsa.077170, Cucsa.077400, Cucsa.077600, Cucsa.078710, Cucsa.078720, Cucsa.078830, Cucsa.078870, Cucsa.078920, Cucsa.079120, Cucsa.079320, Cucsa.079380, Cucsa.079400,
Cucsa.079410, Cucsa.079440, Cucsa.079490, Cucsa.081210, Cucsa.082190, Cucsa.083090, Cucsa.083220, Cucsa.083280, Cucsa.083520, Cucsa.083730, Cucsa.083740, Cucsa.083750, Cucsa.084200, Cucsa.084420, Cucsa.084440, Cucsa.084500, Cucsa.084520, Cucsa.084540, Cucsa.085260, Cucsa.085650, Cucsa.085830, Cucsa.086050, Cucsa.086140, Cucsa.086160, Cucsa.086210,
Cucsa.086260, Cucsa.086270, Cucsa.086400, Cucsa.086680, Cucsa.086710, Cucsa.087630, Cucsa.088010, Cucsa.088190, Cucsa.088200, Cucsa.088290, Cucsa.088360, Cucsa.088450, Cucsa.088610, Cucsa.088640, Cucsa.089100, Cucsa.089190, Cucsa.089340, Cucsa.089620, Cucsa.089640, Cucsa.089810, Cucsa.090220, Cucsa.090300, Cucsa.090360, Cucsa.090590, Cucsa.090600,
Cucsa.090910, Cucsa.091290, Cucsa.091660, Cucsa.092220, Cucsa.092330, Cucsa.092370, Cucsa.092410, Cucsa.092420, Cucsa.092430, Cucsa.092470, Cucsa.092480, Cucsa.092520, Cucsa.092760, Cucsa.093450, Cucsa.093700, Cucsa.094310, Cucsa.095030, Cucsa.095130, Cucsa.095140, Cucsa.095430, Cucsa.095900, Cucsa.096050, Cucsa.096090, Cucsa.096260, Cucsa.096300,
Cucsa.096430, Cucsa.096440, Cucsa.096620, Cucsa.096790, Cucsa.096870, Cucsa.096880, Cucsa.096990, Cucsa.097080, Cucsa.097180, Cucsa.097190, Cucsa.097270, Cucsa.097370, Cucsa.097480, Cucsa.097520, Cucsa.097760, Cucsa.097880, Cucsa.097930, Cucsa.098090, Cucsa.098300, Cucsa.098350, Cucsa.098440, Cucsa.098480, Cucsa.098650, Cucsa.098900, Cucsa.098920,
Cucsa.099150, Cucsa.099240, Cucsa.099820, Cucsa.099840, Cucsa.100110, Cucsa.100410, Cucsa.100800, Cucsa.100810, Cucsa.100820, Cucsa.100830, Cucsa.101140, Cucsa.101310, Cucsa.101380, Cucsa.101480, Cucsa.101690, Cucsa.101990, Cucsa.102590, Cucsa.102670, Cucsa.102730, Cucsa.102940, Cucsa.103030, Cucsa.103040, Cucsa.103050, Cucsa.103070, Cucsa.103110,
Cucsa.103400, Cucsa.103550, Cucsa.103740, Cucsa.103810, Cucsa.104060, Cucsa.104270, Cucsa.104420, Cucsa.104660, Cucsa.104700, Cucsa.104890, Cucsa.105330, Cucsa.105350, Cucsa.105560, Cucsa.105580, Cucsa.105610, Cucsa.105620, Cucsa.105800, Cucsa.106500, Cucsa.106860, Cucsa.107100, Cucsa.107160, Cucsa.107290, Cucsa.107630, Cucsa.107770, Cucsa.107990,
Cucsa.108180, Cucsa.108500, Cucsa.108770, Cucsa.109240, Cucsa.109530, Cucsa.109630, Cucsa.109800, Cucsa.109860, Cucsa.111250, Cucsa.111730, Cucsa.111760, Cucsa.111770, Cucsa.111780, Cucsa.112110, Cucsa.112230, Cucsa.112400, Cucsa.112590, Cucsa.112690, Cucsa.112790, Cucsa.112990, Cucsa.113280, Cucsa.113360, Cucsa.113680, Cucsa.114840, Cucsa.114850,
Cucsa.114870, Cucsa.115490, Cucsa.115520, Cucsa.115620, Cucsa.116240, Cucsa.116370, Cucsa.116680, Cucsa.116700, Cucsa.116820, Cucsa.116970, Cucsa.117020, Cucsa.117050, Cucsa.117350, Cucsa.117750, Cucsa.117890, Cucsa.117930, Cucsa.118260, Cucsa.118410, Cucsa.118680, Cucsa.118750, Cucsa.118790, Cucsa.119070, Cucsa.119200, Cucsa.119380, Cucsa.119500,
Cucsa.119620, Cucsa.119730, Cucsa.120150, Cucsa.120360, Cucsa.120480, Cucsa.120670, Cucsa.120790, Cucsa.120820, Cucsa.121070, Cucsa.121430, Cucsa.121610, Cucsa.121710, Cucsa.121780, Cucsa.121870, Cucsa.121930, Cucsa.122100, Cucsa.122240, Cucsa.122710, Cucsa.122770, Cucsa.122890, Cucsa.122980, Cucsa.123030, Cucsa.123200, Cucsa.123220, Cucsa.123930,
Cucsa.124150, Cucsa.124180, Cucsa.124280, Cucsa.124310, Cucsa.124460, Cucsa.124470, Cucsa.124500, Cucsa.124690, Cucsa.124850, Cucsa.124960, Cucsa.124970, Cucsa.125010, Cucsa.125430, Cucsa.125500, Cucsa.125960, Cucsa.126000, Cucsa.126210, Cucsa.126390, Cucsa.126410, Cucsa.126480, Cucsa.126490, Cucsa.126510, Cucsa.126680, Cucsa.126730, Cucsa.126940,
Cucsa.127410, Cucsa.127520, Cucsa.127860, Cucsa.127970, Cucsa.128150, Cucsa.128220, Cucsa.128380, Cucsa.128910, Cucsa.129100, Cucsa.129790, Cucsa.130000, Cucsa.130060, Cucsa.130170, Cucsa.130340, Cucsa.130580, Cucsa.130730, Cucsa.130800, Cucsa.131900, Cucsa.132050, Cucsa.132190, Cucsa.132240, Cucsa.132250, Cucsa.132740, Cucsa.132890, Cucsa.133030,
Cucsa.133050, Cucsa.133230, Cucsa.133420, Cucsa.133440, Cucsa.133450, Cucsa.133480, Cucsa.134370, Cucsa.134640, Cucsa.134700, Cucsa.135150, Cucsa.135160, Cucsa.135190, Cucsa.135380, Cucsa.135620, Cucsa.135730, Cucsa.135740, Cucsa.135880, Cucsa.136170, Cucsa.136360, Cucsa.136400, Cucsa.137100, Cucsa.137400, Cucsa.137460, Cucsa.137490, Cucsa.137680,
Cucsa.137690, Cucsa.137750, Cucsa.138390, Cucsa.138790, Cucsa.139170, Cucsa.139220, Cucsa.139300, Cucsa.139360, Cucsa.139460, Cucsa.139590, Cucsa.139600, Cucsa.139710, Cucsa.139750, Cucsa.140300, Cucsa.140350, Cucsa.140600, Cucsa.140740, Cucsa.141540, Cucsa.141960, Cucsa.141970, Cucsa.142360, Cucsa.142410, Cucsa.142430, Cucsa.142730, Cucsa.143000,
Cucsa.143070, Cucsa.143360, Cucsa.143470, Cucsa.143810, Cucsa.143860, Cucsa.144070, Cucsa.144140, Cucsa.144180, Cucsa.144330, Cucsa.144440, Cucsa.145060, Cucsa.145320, Cucsa.146690, Cucsa.146850, Cucsa.147120, Cucsa.147340, Cucsa.147750, Cucsa.147940, Cucsa.148060, Cucsa.148200, Cucsa.148300, Cucsa.148360, Cucsa.148640, Cucsa.148690, Cucsa.149140,
Cucsa.149380, Cucsa.149470, Cucsa.151220, Cucsa.151690, Cucsa.152080, Cucsa.152790, Cucsa.153040, Cucsa.153300, Cucsa.153310, Cucsa.153360, Cucsa.153430, Cucsa.153480, Cucsa.153490, Cucsa.153560, Cucsa.154470, Cucsa.154500, Cucsa.155020, Cucsa.155260, Cucsa.155270, Cucsa.155300, Cucsa.155460, Cucsa.155950, Cucsa.156030, Cucsa.156040, Cucsa.156880,
Cucsa.157040, Cucsa.157160, Cucsa.157500, Cucsa.157530, Cucsa.157760, Cucsa.157800, Cucsa.157820, Cucsa.157970, Cucsa.158010, Cucsa.158430, Cucsa.158450, Cucsa.158610, Cucsa.158690, Cucsa.160230, Cucsa.160280, Cucsa.160670, Cucsa.161230, Cucsa.161360, Cucsa.161790, Cucsa.161840, Cucsa.161890, Cucsa.162090, Cucsa.162580, Cucsa.162670, Cucsa.162690,
Cucsa.162990, Cucsa.163040, Cucsa.163050, Cucsa.163070, Cucsa.163080, Cucsa.163640, Cucsa.163670, Cucsa.164940, Cucsa.165590, Cucsa.165690, Cucsa.165850, Cucsa.165970, Cucsa.165980, Cucsa.165990, Cucsa.166110, Cucsa.166310, Cucsa.166760, Cucsa.167280, Cucsa.167530, Cucsa.167550, Cucsa.168250, Cucsa.169060, Cucsa.169260, Cucsa.169390, Cucsa.169420,
Cucsa.169430, Cucsa.169450, Cucsa.169470, Cucsa.169490, Cucsa.169560, Cucsa.169830, Cucsa.169890, Cucsa.170640, Cucsa.172310, Cucsa.172930, Cucsa.172970, Cucsa.173410, Cucsa.174380, Cucsa.174400, Cucsa.174410, Cucsa.174770, Cucsa.174850, Cucsa.175380, Cucsa.175570, Cucsa.175620, Cucsa.175770, Cucsa.175830, Cucsa.176240, Cucsa.176400, Cucsa.176570,
Cucsa.176600, Cucsa.176770, Cucsa.176870, Cucsa.176970, Cucsa.177010, Cucsa.177090, Cucsa.177110, Cucsa.177160, Cucsa.177170, Cucsa.177180, Cucsa.177270, Cucsa.177440, Cucsa.178100, Cucsa.178140, Cucsa.178300, Cucsa.178410, Cucsa.178800, Cucsa.178920, Cucsa.178980, Cucsa.179660, Cucsa.179760, Cucsa.179880, Cucsa.180020, Cucsa.180170, Cucsa.180410,
Cucsa.180440, Cucsa.180490, Cucsa.180580, Cucsa.180590, Cucsa.180630, Cucsa.181180, Cucsa.181220, Cucsa.181740, Cucsa.181750, Cucsa.182040, Cucsa.184260, Cucsa.184340, Cucsa.184360, Cucsa.184600, Cucsa.184680, Cucsa.184700, Cucsa.184770, Cucsa.184980, Cucsa.185120, Cucsa.185150, Cucsa.185260, Cucsa.185360, Cucsa.185480, Cucsa.185590, Cucsa.187010,
Cucsa.187490, Cucsa.188110, Cucsa.188670, Cucsa.189370, Cucsa.189380, Cucsa.189560, Cucsa.192380, Cucsa.192400, Cucsa.192640, Cucsa.192990, Cucsa.193000, Cucsa.193130, Cucsa.193150, Cucsa.193220, Cucsa.193250, Cucsa.193400, Cucsa.193890, Cucsa.194000, Cucsa.195060, Cucsa.195180, Cucsa.195660, Cucsa.196000, Cucsa.196270, Cucsa.196390, Cucsa.196780,
Cucsa.197080, Cucsa.197190, Cucsa.197360, Cucsa.197390, Cucsa.197410, Cucsa.197980, Cucsa.198030, Cucsa.198230, Cucsa.198250, Cucsa.198310, Cucsa.198370, Cucsa.198550, Cucsa.198880, Cucsa.199720, Cucsa.199800, Cucsa.199870, Cucsa.199910, Cucsa.200310, Cucsa.200350, Cucsa.201160, Cucsa.201230, Cucsa.201290, Cucsa.201970, Cucsa.202160, Cucsa.202270,
Cucsa.202290, Cucsa.202490, Cucsa.202550, Cucsa.202560, Cucsa.205190, Cucsa.205220, Cucsa.205330, Cucsa.205430, Cucsa.205470, Cucsa.205650, Cucsa.206850, Cucsa.206870, Cucsa.207030, Cucsa.207330, Cucsa.207380, Cucsa.207520, Cucsa.207630, Cucsa.209360, Cucsa.210980, Cucsa.212200, Cucsa.212270, Cucsa.212290, Cucsa.212700, Cucsa.212840, Cucsa.213050,
Cucsa.213070, Cucsa.213280, Cucsa.213300, Cucsa.213350, Cucsa.213360, Cucsa.213380, Cucsa.213410, Cucsa.213790, Cucsa.215260, Cucsa.217810, Cucsa.218000, Cucsa.218130, Cucsa.218310, Cucsa.218390, Cucsa.218430, Cucsa.218750, Cucsa.218810, Cucsa.218910, Cucsa.219110, Cucsa.219210, Cucsa.219260, Cucsa.219450, Cucsa.219560, Cucsa.219570, Cucsa.219610,
Cucsa.219880, Cucsa.219930, Cucsa.219940, Cucsa.220080, Cucsa.220220, Cucsa.220240, Cucsa.220270, Cucsa.221820, Cucsa.222620, Cucsa.223440, Cucsa.225670, Cucsa.226910, Cucsa.228060.2, Cucsa.228140, Cucsa.228150, Cucsa.228280, Cucsa.230720, Cucsa.230740, Cucsa.230750, Cucsa.231920, Cucsa.232100, Cucsa.232390, Cucsa.232430, Cucsa.232510, Cucsa.232530,
Cucsa.232570, Cucsa.232630, Cucsa.234120, Cucsa.234380, Cucsa.234860, Cucsa.234870, Cucsa.235510, Cucsa.235570, Cucsa.235760, Cucsa.236100, Cucsa.236960, Cucsa.236970, Cucsa.237000, Cucsa.237330, Cucsa.237440, Cucsa.237500, Cucsa.237630, Cucsa.237690, Cucsa.238090, Cucsa.238160, Cucsa.239460, Cucsa.239570, Cucsa.239630, Cucsa.239760, Cucsa.239800,
Cucsa.239810, Cucsa.240300, Cucsa.240590, Cucsa.240620, Cucsa.240730, Cucsa.240750, Cucsa.240790, Cucsa.240800, Cucsa.241070, Cucsa.241100, Cucsa.241120, Cucsa.241240, Cucsa.241390, Cucsa.241440, Cucsa.241710, Cucsa.241910, Cucsa.242140, Cucsa.242160, Cucsa.242340, Cucsa.242360, Cucsa.242490, Cucsa.243790, Cucsa.244190, Cucsa.244480, Cucsa.244490,
Cucsa.244550, Cucsa.245390, Cucsa.245660, Cucsa.247060, Cucsa.247280, Cucsa.247860, Cucsa.248310, Cucsa.248390, Cucsa.248410, Cucsa.248450, Cucsa.248480, Cucsa.248890, Cucsa.249380, Cucsa.249390, Cucsa.249890, Cucsa.249940, Cucsa.249950, Cucsa.249960, Cucsa.249970, Cucsa.249990, Cucsa.250040, Cucsa.250300, Cucsa.250330, Cucsa.250490, Cucsa.250520,
Cucsa.250860, Cucsa.251040, Cucsa.251080, Cucsa.251260, Cucsa.251360, Cucsa.251570, Cucsa.251920, Cucsa.252040, Cucsa.252590, Cucsa.252880, Cucsa.252940, Cucsa.252950, Cucsa.253690, Cucsa.253770, Cucsa.253910, Cucsa.254150, Cucsa.254380, Cucsa.254440, Cucsa.254640, Cucsa.254870, Cucsa.254880, Cucsa.255400, Cucsa.256110, Cucsa.256130, Cucsa.256420,
Cucsa.256540, Cucsa.256710, Cucsa.257020, Cucsa.257490, Cucsa.257520, Cucsa.257560, Cucsa.258000, Cucsa.258120, Cucsa.258370, Cucsa.258520, Cucsa.258730, Cucsa.258750, Cucsa.258930, Cucsa.258940, Cucsa.259050, Cucsa.259150, Cucsa.259920, Cucsa.260030, Cucsa.261700, Cucsa.263520, Cucsa.265710, Cucsa.265800, Cucsa.265840, Cucsa.266040, Cucsa.266110,
Cucsa.266130, Cucsa.266240, Cucsa.266320, Cucsa.267100, Cucsa.268290, Cucsa.271100, Cucsa.271200, Cucsa.271320, Cucsa.271330, Cucsa.271370, Cucsa.271440, Cucsa.271470, Cucsa.271790, Cucsa.271870, Cucsa.271910, Cucsa.272170, Cucsa.272340, Cucsa.272350, Cucsa.272430, Cucsa.272550, Cucsa.273260, Cucsa.273420, Cucsa.273640, Cucsa.274440, Cucsa.275340,
Cucsa.275380, Cucsa.275530, Cucsa.275840, Cucsa.276250, Cucsa.277290, Cucsa.277340, Cucsa.277640, Cucsa.277730, Cucsa.278200, Cucsa.278220, Cucsa.278460, Cucsa.278480, Cucsa.279430, Cucsa.280360, Cucsa.280520, Cucsa.280690, Cucsa.281040, Cucsa.281540, Cucsa.281620, Cucsa.281910, Cucsa.282740, Cucsa.282800, Cucsa.282860, Cucsa.283390, Cucsa.283520,
Cucsa.283640, Cucsa.283770, Cucsa.283800, Cucsa.283930, Cucsa.283960, Cucsa.283980, Cucsa.284000, Cucsa.285260, Cucsa.285430, Cucsa.285800, Cucsa.286400, Cucsa.286720, Cucsa.286770, Cucsa.288510, Cucsa.288770, Cucsa.288970, Cucsa.289070, Cucsa.291650, Cucsa.291660, Cucsa.291680, Cucsa.291730, Cucsa.292580, Cucsa.293900, Cucsa.294610, Cucsa.295040,
Cucsa.297510, Cucsa.300540, Cucsa.300580, Cucsa.300610, Cucsa.301840, Cucsa.302030, Cucsa.302310, Cucsa.302370, Cucsa.302400, Cucsa.302450, Cucsa.302460, Cucsa.302480, Cucsa.302660, Cucsa.302820, Cucsa.302930, Cucsa.303360, Cucsa.303530, Cucsa.303610, Cucsa.303750, Cucsa.303780, Cucsa.304010, Cucsa.304190, Cucsa.304730, Cucsa.305810, Cucsa.306530,
Cucsa.306660, Cucsa.306850, Cucsa.307220, Cucsa.307300, Cucsa.307320, Cucsa.307360, Cucsa.307460, Cucsa.307860, Cucsa.307950, Cucsa.308120, Cucsa.308160, Cucsa.308350, Cucsa.308400, Cucsa.308470, Cucsa.308480, Cucsa.308820, Cucsa.308930, Cucsa.309040, Cucsa.309050, Cucsa.309340, Cucsa.309440, Cucsa.309460, Cucsa.310140, Cucsa.310430, Cucsa.310490,
Cucsa.310630, Cucsa.310750, Cucsa.311090, Cucsa.311130, Cucsa.311300, Cucsa.311400, Cucsa.311650, Cucsa.311870, Cucsa.311880, Cucsa.312100, Cucsa.312110, Cucsa.312250, Cucsa.312380, Cucsa.312510, Cucsa.312570, Cucsa.312670, Cucsa.312720, Cucsa.312800, Cucsa.312990, Cucsa.313040, Cucsa.313060, Cucsa.313080, Cucsa.313090, Cucsa.313510, Cucsa.313620,
Cucsa.313750, Cucsa.314020, Cucsa.314040, Cucsa.316800, Cucsa.317130, Cucsa.317890, Cucsa.319450, Cucsa.319570, Cucsa.319680, Cucsa.320290, Cucsa.320500, Cucsa.320800, Cucsa.320940, Cucsa.321050, Cucsa.321120, Cucsa.321250, Cucsa.321480, Cucsa.321500, Cucsa.321650, Cucsa.321710, Cucsa.321760, Cucsa.321840, Cucsa.322200, Cucsa.322370, Cucsa.322630,
Cucsa.322800, Cucsa.323010, Cucsa.325210, Cucsa.325810, Cucsa.325880, Cucsa.326120, Cucsa.326160, Cucsa.326220, Cucsa.326910, Cucsa.327140, Cucsa.327200, Cucsa.327840, Cucsa.328000, Cucsa.328230, Cucsa.330280, Cucsa.330610, Cucsa.331870, Cucsa.332360, Cucsa.332570, Cucsa.332650, Cucsa.332700, Cucsa.333870, Cucsa.333900, Cucsa.334190, Cucsa.334280,
Cucsa.334620, Cucsa.334800, Cucsa.334840, Cucsa.336940, Cucsa.337040, Cucsa.337060, Cucsa.337240, Cucsa.337270, Cucsa.337510, Cucsa.337560, Cucsa.337570, Cucsa.337790, Cucsa.337980, Cucsa.338070, Cucsa.338140, Cucsa.338170, Cucsa.338240, Cucsa.338270, Cucsa.338280, Cucsa.338370, Cucsa.338410, Cucsa.339440, Cucsa.339570, Cucsa.339960, Cucsa.339970,
Cucsa.340170, Cucsa.340240, Cucsa.340610, Cucsa.340770, Cucsa.340780, Cucsa.340830, Cucsa.340910, Cucsa.340990, Cucsa.341120, Cucsa.341130, Cucsa.341280, Cucsa.341330, Cucsa.341410, Cucsa.341480, Cucsa.341590, Cucsa.341830, Cucsa.342250, Cucsa.342440, Cucsa.342470, Cucsa.342510, Cucsa.342610, Cucsa.342840, Cucsa.342900, Cucsa.343000, Cucsa.343080,
Cucsa.345780, Cucsa.347920, Cucsa.348590, Cucsa.348880, Cucsa.349160, Cucsa.349540, Cucsa.349610, Cucsa.349910, Cucsa.350540, Cucsa.350600, Cucsa.350700, Cucsa.351000, Cucsa.352410, Cucsa.352550, Cucsa.352770, Cucsa.352940, Cucsa.352970, Cucsa.353080, Cucsa.353160, Cucsa.353290, Cucsa.353300, Cucsa.353930, Cucsa.355580, Cucsa.355620, Cucsa.355850,
Cucsa.356350, Cucsa.356360, Cucsa.356730, Cucsa.356770, Cucsa.356910, Cucsa.356930, Cucsa.357420, Cucsa.357490, Cucsa.357660, Cucsa.358470, Cucsa.359700, Cucsa.359730, Cucsa.359870, Cucsa.360000, Cucsa.360250, Cucsa.360530, Cucsa.360740, Cucsa.360960, Cucsa.362120, Cucsa.362150, Cucsa.362460, Cucsa.362660, Cucsa.362820, Cucsa.363020, Cucsa.363090,
Cucsa.363120, Cucsa.363150, Cucsa.363460, Cucsa.363550, Cucsa.363590, Cucsa.363700, Cucsa.363820, Cucsa.364390, Cucsa.364520, Cucsa.364560, Cucsa.364920, Cucsa.365040, Cucsa.365110, Cucsa.365160, Cucsa.365500, Cucsa.365560, Cucsa.365770, Cucsa.366540, Cucsa.366650, Cucsa.368380, Cucsa.368410, Cucsa.371810, Cucsa.373220, Cucsa.373490, Cucsa.373500,
Cucsa.374300, Cucsa.374320, Cucsa.374370, Cucsa.375470, Cucsa.377860, Cucsa.378180, Cucsa.378390, Cucsa.378560, Cucsa.378620, Cucsa.378680, Cucsa.378830, Cucsa.379710, Cucsa.379770, Cucsa.379810, Cucsa.382000, Cucsa.383470, Cucsa.383580, Cucsa.383760, Cucsa.384930, Cucsa.385250, Cucsa.385290, Cucsa.385750, Cucsa.385970, Cucsa.386060, Cucsa.386090,
Cucsa.386560, Cucsa.386630, Cucsa.386660, Cucsa.386820, Cucsa.386830, Cucsa.387830, Cucsa.387990, Cucsa.388200, Cucsa.388230, Cucsa.388420, Cucsa.388530, Cucsa.388600, Cucsa.388620, Cucsa.388670, Cucsa.391510, Cucsa.391730, Cucsa.391890, Cucsa.392070, Cucsa.392150, Cucsa.392160, Cucsa.392800, Cucsa.393020, Cucsa.393980, Cucsa.394110, Cucsa.394130,
Cucsa.394140, Cucsa.394180, Cucsa.394190, Cucsa.394290, Cucsa.394320, Cucsa.394360, Cucsa.394370, Cucsa.394380, Cucsa.394400, Cucsa.394430, Cucsa.394450, Cucsa.394460, Cucsa.394500, Cucsa.394520, Cucsa.394590, Cucsa.394880, Cucsa.394990, Cucsa.395020, Cucsa.395100, Cucsa.395120, Cucsa.395200, Cucsa.395410, Cucsa.395530, Cucsa.395840, Cucsa.395880,
Cucsa.396050, Cucsa.396070, Cucsa.396130, Cucsa.397170, Cucsa.397240, Cucsa.397310, Cucsa.397350, Cucsa.397370, Cucsa.398110, Cucsa.398770, Cucsa.399980, Cucsa.399990

Regulon: Cucsa.337320 targets
